Valine, leucine and isoleucine biosynthesis - Atrimonas thermophila
KEGG pathway atho00290
Organism: Atrimonas thermophila (Prokaryotes > Bacteria > Atribacterota > Atrimonas)
Genes are placed on KEGG's reference pathway by orthology. The organism may not use every step.
Class: Metabolism > Amino acid metabolism

Valine/isoleucine biosynthesis, pyruvate => valine / 2-oxobutanoate => isoleucine (module M00019, complete in this genome)
1) Pyruvate => (S)-2-Acetolactate. (S)-2-Acetolactate + CO2 <=> 2 Pyruvate (R00226, EC 2.2.1.6). Catalysed by acetolactate synthase I/II/III large subunit: ilvB (M15_01130); acetolactate synthase I/III small subunit: ilvN (M15_01120).
2) (S)-2-Acetolactate <=> 3-Hydroxy-3-methyl-2-oxobutanoic acid (R05071, EC 1.1.1.86). Catalysed by ketol-acid reductoisomerase: ilvC (M15_01110).
3) 3-Hydroxy-3-methyl-2-oxobutanoic acid <=> (R)-2,3-Dihydroxy-3-methylbutanoate. (R)-2,3-Dihydroxy-3-methylbutanoate + NADP+ <=> 3-Hydroxy-3-methyl-2-oxobutanoic acid + NADPH + H+ (R04440, EC 1.1.1.86). Catalysed by ketol-acid reductoisomerase: ilvC.
- Alternative to steps 2-3: (S)-2-Acetolactate => (R)-2,3-Dihydroxy-3-methylbutanoate. (R)-2,3-Dihydroxy-3-methylbutanoate + NADP+ <=> (S)-2-Acetolactate + NADPH + H+ (R04439, EC 1.1.1.86). Catalysed by ketol-acid reductoisomerase: ilvC.
4) (R)-2,3-Dihydroxy-3-methylbutanoate => 3-Methyl-2-oxobutanoic acid. (R)-2,3-Dihydroxy-3-methylbutanoate <=> 3-Methyl-2-oxobutanoic acid + H2O (R04441, EC 4.2.1.9). Catalysed by dihydroxy-acid dehydratase: ilvD (M15_01140).
5) 3-Methyl-2-oxobutanoic acid => L-Valine. L-Valine + 2-Oxoglutarate <=> 3-Methyl-2-oxobutanoic acid + L-Glutamate (R01214, EC 2.6.1.42). Catalysed by branched-chain amino acid aminotransferase: ilvE (M15_03560).
6) New starting compound: 2-Oxobutanoate => (S)-2-Aceto-2-hydroxybutanoate. Pyruvate + 2-Oxobutanoate <=> (S)-2-Aceto-2-hydroxybutanoate + CO2 (R08648, EC 2.2.1.6). Catalysed by acetolactate synthase I/II/III large subunit: ilvB; acetolactate synthase I/III small subunit: ilvN.
7) (S)-2-Aceto-2-hydroxybutanoate <=> (R)-3-Hydroxy-3-methyl-2-oxopentanoate (R05069, EC 1.1.1.86). Catalysed by ketol-acid reductoisomerase: ilvC.
8) (R)-3-Hydroxy-3-methyl-2-oxopentanoate <=> (R)-2,3-Dihydroxy-3-methylpentanoate. (R)-2,3-Dihydroxy-3-methylpentanoate + NADP+ <=> (R)-3-Hydroxy-3-methyl-2-oxopentanoate + NADPH + H+ (R05068, EC 1.1.1.86). Catalysed by ketol-acid reductoisomerase: ilvC.
9) (R)-2,3-Dihydroxy-3-methylpentanoate => (S)-3-Methyl-2-oxopentanoic acid. (R)-2,3-Dihydroxy-3-methylpentanoate <=> (S)-3-Methyl-2-oxopentanoic acid + H2O (R05070, EC 4.2.1.9). Catalysed by dihydroxy-acid dehydratase: ilvD.
10) (S)-3-Methyl-2-oxopentanoic acid => L-Isoleucine. L-Isoleucine + 2-Oxoglutarate <=> (S)-3-Methyl-2-oxopentanoic acid + L-Glutamate (R02199, EC 2.6.1.42). Catalysed by branched-chain amino acid aminotransferase: ilvE.

Leucine biosynthesis, 2-oxoisovalerate => 2-oxoisocaproate (module M00432, complete in this genome)
1) 3-Methyl-2-oxobutanoic acid + Acetyl-CoA => alpha-Isopropylmalate. alpha-Isopropylmalate + CoA <=> Acetyl-CoA + 3-Methyl-2-oxobutanoic acid + H2O (R01213, EC 2.3.3.13). Catalysed by 2-isopropylmalate synthase: M15_01100, cimA (M15_12970).
2) alpha-Isopropylmalate <=> (2R,3S)-3-Isopropylmalate. alpha-Isopropylmalate <=> 2-Isopropylmaleate + H2O (R03968, EC 4.2.1.33). Catalysed by 3-isopropylmalate/(R)-2-methylmalate dehydratase large subunit: leuC (M15_01090), M15_16130; 3-isopropylmalate/(R)-2-methylmalate dehydratase small subunit: leuD (M15_01080), M15_16120. Then: (2R,3S)-3-Isopropylmalate <=> 2-Isopropylmaleate + H2O (R04001, EC 4.2.1.33). Catalysed by 3-isopropylmalate/(R)-2-methylmalate dehydratase large subunit: leuC, M15_16130; 3-isopropylmalate/(R)-2-methylmalate dehydratase small subunit: leuD, M15_16120.
3) (2R,3S)-3-Isopropylmalate => 4-Methyl-2-oxopentanoate. (2R,3S)-3-Isopropylmalate + NAD+ <=> (2S)-2-Isopropyl-3-oxosuccinate + NADH + H+ (R04426, EC 1.1.1.85). Catalysed by 3-isopropylmalate dehydrogenase: M15_00450. Then: 4-Methyl-2-oxopentanoate + CO2 <=> (2S)-2-Isopropyl-3-oxosuccinate (R01652). Non-enzymatic.

Isoleucine biosynthesis, pyruvate => 2-oxobutanoate (module M00535, partly present)
1) Pyruvate => (R)-2-Methylmalate. Reaction R07399. No gene is listed for this step.
2) (R)-2-Methylmalate => 2-Methylmaleate. (R)-2-Methylmalate <=> 2-Methylmaleate + H2O (R03896, EC 4.2.1.35). Catalysed by 3-isopropylmalate/(R)-2-methylmalate dehydratase large subunit: leuC, M15_16130; 3-isopropylmalate/(R)-2-methylmalate dehydratase small subunit: leuD, M15_16120.
3) 2-Methylmaleate => D-erythro-3-Methylmalate. 2-Methylmaleate + H2O <=> D-erythro-3-Methylmalate (R03898, EC 4.2.1.35). Catalysed by 3-isopropylmalate/(R)-2-methylmalate dehydratase large subunit: leuC, M15_16130; 3-isopropylmalate/(R)-2-methylmalate dehydratase small subunit: leuD, M15_16120.
4) D-erythro-3-Methylmalate => 2-Oxobutanoate. 2-Oxobutanoate + CO2 + NADH + H+ <=> D-erythro-3-Methylmalate + NAD+ (R00994, EC 1.1.1.85). Catalysed by 3-isopropylmalate dehydrogenase: M15_00450.

Further reactions
- L-Leucine <=> 4-Methyl-2-oxopentanoate. L-Leucine + 2-Oxoglutarate <=> 4-Methyl-2-oxopentanoate + L-Glutamate (R01090, EC 2.6.1.42). Catalysed by branched-chain amino acid aminotransferase: ilvE.

Compounds on the reference map, across all species
Pyruvate; Acetyl-CoA; 2-Oxobutanoate; L-Leucine; 3-Methyl-2-oxobutanoic acid; L-Valine; L-Threonine; 4-Methyl-2-oxopentanoate; L-Isoleucine; (S)-3-Methyl-2-oxopentanoic acid; 2-Methylmaleate; alpha-Isopropylmalate; (R)-2-Methylmalate; 2-Isopropylmaleate; 3-Hydroxy-3-methyl-2-oxobutanoic acid; (2S)-2-Isopropyl-3-oxosuccinate; (R)-2,3-Dihydroxy-3-methylbutanoate; (2R,3S)-3-Isopropylmalate; (S)-2-Aceto-2-hydroxybutanoate; (R)-2,3-Dihydroxy-3-methylpentanoate; (S)-2-Acetolactate; D-erythro-3-Methylmalate; (R)-3-Hydroxy-3-methyl-2-oxopentanoate

Modules complete in this genome
- Valine/isoleucine biosynthesis, pyruvate => valine / 2-oxobutanoate => isoleucine (M00019)
- Leucine biosynthesis, 2-oxoisovalerate => 2-oxoisocaproate (M00432)

Related pathways
- Glycine, serine and threonine metabolism; Valine, leucine and isoleucine degradation; Pyruvate metabolism
